Carbohydrate-Binding Module family CBM5
=======================================

CAZy family.
Activities in Family: Modules of approx. 60 residues found in bacterial enzymes. Chitin-binding described in several cases. Distantly related to the CBM12 family.
Note: Previously known as cellulose-binding domain family V (CBD V).

Characterized enzymes:
serine protease / peptidoglycan hydrolase (VvpS;VVM_03254), EC 3.4.21.- - Vibrio vulnificus MO6-24/O; GenBank ADV86706.1